A KEGG organism pathway
Organism: Bos mutus (wild yak) (Eukaryotes > Animals > Mammals > Artiodactyla)
Projected from a reference pathway through KEGG orthologs, so not all of it need apply to this organism.

Reactions:
2-Oxo-3-hydroxy-4-phosphobutanoate <=> O-Phospho-4-hydroxy-L-threonine. O-Phospho-4-hydroxy-L-threonine + 2-Oxoglutarate <=> 2-Oxo-3-hydroxy-4-phosphobutanoate + L-Glutamate (R05085, EC 2.6.1.52). Catalysed by phosphoserine aminotransferase: PSAT1 (102287698).
Pyridoxine phosphate => Pyridoxal phosphate. Pyridoxine phosphate + Oxygen <=> Hydrogen peroxide + Pyridoxal phosphate (R00278, EC 1.4.3.5). Catalysed by pyridoxamine 5'-phosphate oxidase: PNPO (102279043).
Pyridoxal => Pyridoxal phosphate. ATP + Pyridoxal <=> ADP + Pyridoxal phosphate (R00174, EC 2.7.1.35). Catalysed by pyridoxine kinase: PDXK (102267264).
Pyridoxal phosphate => Pyridoxal. Pyridoxal phosphate + H2O <=> Pyridoxal + Orthophosphate (R00173, EC 3.1.3.74). Catalysed by pyridoxal phosphatase: PDXP (102286951); pyridoxal phosphate phosphatase PHOSPHO2: PHOSPHO2 (102272704).
Pyridoxal => 4-Pyridoxate. Pyridoxal + Oxygen + H2O <=> 4-Pyridoxate + Hydrogen peroxide (R01709, EC 1.2.3.1). Catalysed by aldehyde oxidase: AOX1 (102272565), 102281032, 102283927.
Pyridoxine <=> Pyridoxal. Pyridoxine + Oxygen <=> Pyridoxal + Hydrogen peroxide (R01711, EC 1.4.3.5). Catalysed by pyridoxamine 5'-phosphate oxidase: PNPO.
Pyridoxine => Pyridoxine phosphate. ATP + Pyridoxine <=> ADP + Pyridoxine phosphate (R01909, EC 2.7.1.35). Catalysed by pyridoxine kinase: PDXK.
Pyridoxine phosphate => Pyridoxine. Pyridoxine + Orthophosphate <=> Pyridoxine phosphate + H2O (R01911, EC 3.1.3.74). Catalysed by pyridoxal phosphatase: PDXP; pyridoxal phosphate phosphatase PHOSPHO2: PHOSPHO2.
Pyridoxamine phosphate => Pyridoxal phosphate. Pyridoxamine phosphate + H2O + Oxygen <=> Pyridoxal phosphate + Ammonia + Hydrogen peroxide (R00277, EC 1.4.3.5). Catalysed by pyridoxamine 5'-phosphate oxidase: PNPO.
Pyridoxamine <=> Pyridoxal. Pyridoxamine + H2O + Oxygen <=> Pyridoxal + Ammonia + Hydrogen peroxide (R01710, EC 1.4.3.5). Catalysed by pyridoxamine 5'-phosphate oxidase: PNPO.
Pyridoxamine => Pyridoxamine phosphate. ATP + Pyridoxamine <=> ADP + Pyridoxamine phosphate (R02493, EC 2.7.1.35). Catalysed by pyridoxine kinase: PDXK.
Pyridoxamine phosphate => Pyridoxamine. Pyridoxamine + Orthophosphate <=> Pyridoxamine phosphate + H2O (R02494, EC 3.1.3.74). Catalysed by pyridoxal phosphatase: PDXP; pyridoxal phosphate phosphatase PHOSPHO2: PHOSPHO2.

The pathway described above: Vitamin B6 metabolism - Bos mutus (wild yak)
KEGG pathway bom00750
Class: Metabolism > Metabolism of cofactors and vitamins
